Organism: Brassica rapa
Source: MapMan bin assignment (PLAZA 5.0)

Biosynthesis (14):
BraA01t01134Z, BraA03t10056Z, BraA03t11139Z, BraA03t11197Z, BraA03t12456Z, BraA05t20005Z, BraA05t20139Z, BraA05t23148Z, BraA06t27574Z, BraA08t33454Z, BraA08t35136Z, BraA09t38028Z, BraA10t44396Z, BraSC141t45615Z

Modification and degradation (65):
BraA09t36520Z BraA10t45157Z BraA02t08786Z BraA01t00340Z BraA04t18034Z BraA07t31002Z BraA06t23353Z BraA10t45177Z BraA07t30104Z BraA07t28928Z BraA07t29342Z BraA07t28295Z BraA09t37150Z BraA08t34898Z BraA01t01697Z BraA01t00233Z BraA06t26071Z BraA07t28965Z BraA03t11851Z BraA06t26752Z BraA02t05959Z BraA06t25991Z BraA03t14721Z BraA07t29608Z BraA10t42956Z
BraA03t10621Z BraA05t21383Z BraA10t44008Z BraA07t31652Z BraA10t44753Z BraA02t09223Z BraA08t32236Z BraA06t24717Z BraA09t39295Z BraA02t07045Z BraA07t28231Z BraA05t22374Z BraA04t18100Z BraA07t31850Z BraA06t23659Z BraA07t28206Z BraA07t29343Z BraA01t04225Z BraA09t36116Z BraA04t16368Z BraA05t22914Z BraA07t30290Z BraA03t13729Z BraA03t15400Z BraA05t21841Z
BraA06t27763Z BraA01t04022Z BraA08t34524Z BraA01t03815Z BraA10t42412Z BraA07t30194Z BraA07t30639Z BraA07t30074Z BraA02t09263Z BraA03t12628Z BraA03t12835Z BraA03t15486Z BraA08t32628Z BraA10t44823Z BraA10t44116Z

MapMan bin: Cell wall organisation > pectin > rhamnogalacturonan I
Identifier: 21.3.2
Parent bin: Cell wall organisation > pectin
Child terms with annotated genes: Cell wall organisation > pectin > rhamnogalacturonan I > biosynthesis (14); Cell wall organisation > pectin > rhamnogalacturonan I > modification and degradation (65)
